Organism: Parasitella parasitica. Proteins placed by automatic annotation (unreviewed entries).

Sub-pathway: L-valine from pyruvate
Step 1 of 4: acetolactate synthase (EC 2.2.1.6). Genes: PARPA_05684.1 scaffold 19499 (A0A0B7N8R0)
  2 pyruvate + H(+) = (2S)-2-acetolactate + CO2 [RHEA:25249]
Step 3 of 4: dihydroxy-acid dehydratase (EC 4.2.1.9). Genes: PARPA_13737.1 scaffold 47024 (A0A0B7NPS3)
  (2R)-2,3-dihydroxy-3-methylbutanoate = 3-methyl-2-oxobutanoate + H2O [RHEA:24809]
  (2R,3R)-2,3-dihydroxy-3-methylpentanoate = (S)-3-methyl-2-oxopentanoate + H2O [RHEA:27694]
Step 3 of 4: dihydroxy-acid dehydratase (EC 4.2.1.9). Genes: PARPA_07984.1 scaffold 31073 (A0A0B7N8T9)
  (2R,3R)-2,3-dihydroxy-3-methylpentanoate = (S)-3-methyl-2-oxopentanoate + H2O [RHEA:27694]
  (2R)-2,3-dihydroxy-3-methylbutanoate = 3-methyl-2-oxobutanoate + H2O [RHEA:24809]

Not placed at a step:
Other members. Genes: PARPA_05242.1 scaffold 16736 (A0A0B7MZG9), PARPA_05685.1 scaffold 19499 (A0A0B7N0G0), PARPA_07550.1 scaffold 28415 (A0A0B7NEV4), PARPA_12340.1 scaffold 44939 (A0A0B7NRB0)

Pathway: L-valine biosynthesis (amino-acid biosynthesis) in Parasitella parasitica.
